Organism: Mus musculus (translated from human by orthology)
Evidence: text mining, prediction, high-throughput screens or automatic expansion of pathway diagrams; not curated as such by hand

Text-mined or predicted regulation:
- Cebpg (CCAAT/enhancer-binding protein gamma) induces transcription of [this gene product] [ExTRI; PMID 12949251, 8756629, 9192779]
- Cebpe (CCAAT/enhancer-binding protein epsilon) induces transcription of [this gene product] [ExTRI, GEREDB; PMID 10233885, 17347301]
- Atf4 (Cyclic AMP-dependent transcription factor ATF-4) induces transcription of [this gene product] [ExTRI, GEREDB; PMID 17347301]
- Cebpb (CCAAT/enhancer-binding protein beta) induces transcription of [this gene product] [ExTRI; PMID 8756629]
- Cebpd (CCAAT/enhancer-binding protein delta) induces transcription of [this gene product] [ExTRI, GEREDB; PMID 8756629]
- Nfe2l2 (Nuclear factor erythroid 2-related factor 2) induces transcription of [this gene product] [ExTRI; PMID 17263901]
- Sp1 induces transcription of [this gene product] [ExTRI; PMID 17634217]
- Tbp (TATA-box-binding protein) induces transcription of [this gene product] [ExTRI; PMID 10989187]
- Transcription factors without a cited paper, each regulates transcription of [this gene product]: Ctcf, Egr1, Stat1, Tfap2c [PAZAR, DoRothEA confidence D]

Target: Elane
Identifier: Q3UP87
Protein name: Neutrophil elastase